EMBL GEMs Sporomusa ovata DSM 2662: Amino Acid Metabolism
Organism: Sporomusa ovata DSM 2662
8 reactions and 10 genes.
The model file names no subsystems; reactions are grouped by the subsystem or pathway that their identifiers have in BiGG, VMH, KEGG or MetaCyc, so a group may be only a fragment of its pathway.

- L-Alanine + H2O + NAD+ -> H+ + NADH + Ammonium + Pyruvate in the cytosol. L-alanine dehydrogenase (EC 1.4.1.1), encoded by WP_021168375.1.
- L-Aspartate 4-semialdehyde + H+ + NADPH + Putrescine -> H2O + NADP+ + Carboxyspermidine in the cytosol. Carboxyspermidine dehydrogenase (EC 1.5.1.43), encoded by WP_021169658.1.
- H+ + Carboxyspermidine -> CO2 + Spermidine in the cytosol. Carboxynorspermidine decarboxylase (EC 4.1.1.96), encoded by WP_021169659.1.
- LL-2,6-Diaminoheptanedioate + 2-Oxoglutarate -> L-Glutamate + H+ + H2O + 2,3,4,5-Tetrahydrodipicolinate in the cytosol. LL-diaminopimelate aminotransferase (EC 2.6.1.83), encoded by WP_021168339.1.
- N2-Acetyl-L-ornithine + L-Glutamate <-> N-Acetyl-L-glutamate + Ornithine in the cytosol. Ornithine transacetylase (EC 2.3.1.35), encoded by WP_021168796.1 or WP_021170300.1.
- ATP + CoA + 4-Hydroxyphenylacetate -> AMP + Diphosphate + 4 Hydroxyphenylacetyl CoA C29H42N7O18P3S in the cytosol. Phenylacetate-CoA ligase (hydroxyphenylacetate) (EC 6.2.1.-), encoded by WP_021167697.1 or WP_021167896.1.
- ATP + CoA + Indole 3 acetate -> AMP + Diphosphate + S-2-(indol-3-yl)acetyl-CoA in the cytosol. Phenylacetate-CoA ligase (indoleacetate), encoded by WP_021167697.1 or WP_021167896.1.
- Glyceraldehyde 3-phosphate + L-Glutamine + Alpha-D-Ribose 5-phosphate -> L-Glutamate + H+ + 3 H2O + Phosphate + Pyridoxal 5'-phosphate in the cytosol. Pyridoxal-5-phosphate synthase, encoded by WP_021169502.1 and WP_021169503.1.

Genes: WP_021168375.1, WP_021169659.1, WP_021169658.1, WP_021168339.1, WP_021168796.1, WP_021170300.1, WP_021167697.1, WP_021167896.1, WP_021169502.1, WP_021169503.1